One subsystem of EMBL GEMs Mycobacterium confluentis DSM 44017, a genome-scale metabolic model of Mycobacterium confluentis DSM 44017: 11 reactions and 7 genes.
The model file names no subsystems; reactions are grouped by the subsystem or pathway that their identifiers have in BiGG, VMH, KEGG or MetaCyc, so a group may be only a fragment of its pathway.

1. Aldehyde dehydrogenase  propanal  NAD
   H2O + NAD+ + Propanal => 2 H+ + NADH + Propionate (n-C3:0)  (cytosol)
   Genes: WP_085156965.1

2. Aldehyde dehydrogenase  aminoacetaldehyde  NAD
   H2O + NAD+ + Aminoacetaldehyde => Glycine + H+ + NADH  (cytosol)
   Genes: WP_085156965.1

3. Aldehyde dehydrogenase  hexanal  NAD, EC 1.2.1.3, 1.2.1.36, 1.2.1.48
   H2O + NAD+ + Hexanal => 2 H+ + Hexanoate (n-C6:0) + NADH  (cytosol)
   Genes: WP_085156965.1

4. Arabinose reductase, EC 1.1.1.2, 1.1.1.21
   L-Arabinose + H+ + NADPH <=> NADP+ + L Arabinitol  (cytosol)
   Genes: WP_085150837.1 or WP_085151560.1

5. FORAMD, EC 3.5.1.49
   H2O + Formamide => Formate + Ammonium  (cytosol)
   Genes: WP_085156590.1

6. Galactarate dehydratase, EC 4.2.1.42
   D Galactarate => H2O + 5 Dehydro 4 deoxy D glucarate  (cytosol)
   Genes: WP_085151053.1

7. 5 dehydro 4 deoxyglucarate aldolase, EC 4.1.2.20
   5 Dehydro 4 deoxy D glucarate => Pyruvate + 2 Hydroxy 3 oxopropanoate  (cytosol)

8. 2 hydroxy 3 oxopropionate reductase  NAD, EC 1.1.1, 1.1.1.60
   (R)-Glycerate + NAD+ <=> H+ + NADH + 2 Hydroxy 3 oxopropanoate  (cytosol)
   Genes: WP_085154609.1

9. Glyoxalate carboligase, EC 4.1.1.47
   2 Glyoxylate + H+ => CO2 + 2 Hydroxy 3 oxopropanoate  (cytosol)
   Genes: WP_085153764.1

10. Inositol catabolic reactions  lumped
   ATP + 2-Inosose => ADP + Dihydroxyacetone phosphate + 2 H+ + Malonate semialdehyde  (cytosol)

11. B phosphoglucomutase, EC 5.4.2.6
   Beta D glucose 6 phosphate <=> Beta D Glucose 1 phosphate  (cytosol)

Subsystem: Carbohydrates and related molecules